Organism: Asanoa ishikariensis. Proteins placed by automatic annotation (unreviewed entries).

Sub-pathway: (S)-malate from isocitrate
Step 2 of 2: malate synthase (EC 2.3.3.9). Genes: SAMN05421684_5892 (A0A1H3TKT7), SAMN05421684_6472 (A0A1H3TVR4)
  glyoxylate + acetyl-CoA + H2O = (S)-malate + CoA + H(+) [RHEA:18181]

Pathway: glyoxylate cycle (carbohydrate metabolism) in Asanoa ishikariensis.
